Organism: Galdieria sulphuraria
Source: MapMan bin assignment (Mercator4 X4, Ensembl Plants 39)

Genes assigned to this bin (1):
- Gasu_05860 (ESCRT-II complex subunit VPS25)

MapMan bin: Vesicle trafficking > endomembrane trafficking > ESCRT (Endosomal Sorting Complex Required for Transport) complexes > ESCRT-II complex > VPS25 component
Identifier: 22.6.4.2.2
Parent bin: Vesicle trafficking > endomembrane trafficking > ESCRT (Endosomal Sorting Complex Required for Transport) complexes > ESCRT-II complex
